A KEGG organism pathway
Organism: Ktedonosporobacter rubrisoli (Prokaryotes > Bacteria > Chloroflexota > Ktedonosporobacter)
The steps and any description are KEGG's general ones. This genome's genes are matched to them by orthology.

Reaction sequence 1:
1) D-Glyceraldehyde 3-phosphate + Pyruvate <=> 1-Deoxy-D-xylulose 5-phosphate. Pyruvate + D-Glyceraldehyde 3-phosphate <=> 1-Deoxy-D-xylulose 5-phosphate + CO2 (R05636, EC 2.2.1.7). Catalysed by 1-deoxy-D-xylulose-5-phosphate synthase: dxs (EPA93_21440).
2) 1-Deoxy-D-xylulose 5-phosphate => 2-C-Methyl-D-erythritol 4-phosphate. 2-C-Methyl-D-erythritol 4-phosphate + NADP+ <=> 1-Deoxy-D-xylulose 5-phosphate + NADPH + H+ (R05688, EC 1.1.1.267). Catalysed by 1-deoxy-D-xylulose-5-phosphate reductoisomerase: EPA93_21380.
3) 2-C-Methyl-D-erythritol 4-phosphate => 4-(Cytidine 5'-diphospho)-2-C-methyl-D-erythritol. 2-C-Methyl-D-erythritol 4-phosphate + CTP <=> 4-(Cytidine 5'-diphospho)-2-C-methyl-D-erythritol + Diphosphate (R05633, EC 2.7.7.60). Catalysed by 2-C-methyl-D-erythritol 4-phosphate cytidylyltransferase: ispD (EPA93_22045), ispD (EPA93_40770).
4) 4-(Cytidine 5'-diphospho)-2-C-methyl-D-erythritol => 2-Phospho-4-(cytidine 5'-diphospho)-2-C-methyl-D-erythritol. 4-(Cytidine 5'-diphospho)-2-C-methyl-D-erythritol + ATP <=> 2-Phospho-4-(cytidine 5'-diphospho)-2-C-methyl-D-erythritol + ADP (R05634, EC 2.7.1.148). Catalysed by 4-diphosphocytidyl-2-C-methyl-D-erythritol kinase: ispE (EPA93_41150).
5) 2-Phospho-4-(cytidine 5'-diphospho)-2-C-methyl-D-erythritol => 2-C-Methyl-D-erythritol 2,4-cyclodiphosphate. 2-Phospho-4-(cytidine 5'-diphospho)-2-C-methyl-D-erythritol <=> 2-C-Methyl-D-erythritol 2,4-cyclodiphosphate + CMP (R05637, EC 4.6.1.12). Catalysed by 2-C-methyl-D-erythritol 2,4-cyclodiphosphate synthase: EPA93_40765.
6) 2-C-Methyl-D-erythritol 2,4-cyclodiphosphate => 1-Hydroxy-2-methyl-2-butenyl 4-diphosphate. 2-C-Methyl-D-erythritol 2,4-cyclodiphosphate + 2 Reduced ferredoxin <=> 1-Hydroxy-2-methyl-2-butenyl 4-diphosphate + H2O + 2 Oxidized ferredoxin (R08689, EC 1.17.7.1). Catalysed by (E)-4-hydroxy-3-methylbut-2-enyl-diphosphate synthase: EPA93_21370. Alternatively: 1-Hydroxy-2-methyl-2-butenyl 4-diphosphate + H2O + Oxidized flavodoxin <=> 2-C-Methyl-D-erythritol 2,4-cyclodiphosphate + Reduced flavodoxin (R10859, EC 1.17.7.3). Catalysed by (E)-4-hydroxy-3-methylbut-2-enyl-diphosphate synthase: EPA93_21370.
7) 1-Hydroxy-2-methyl-2-butenyl 4-diphosphate => Isopentenyl diphosphate. 1-Hydroxy-2-methyl-2-butenyl 4-diphosphate + 2 Reduced ferredoxin + 2 H+ <=> Isopentenyl diphosphate + 2 Oxidized ferredoxin + H2O (R05884, EC 1.17.7.4). Catalysed by 4-hydroxy-3-methylbut-2-en-1-yl diphosphate reductase: EPA93_35050.
8) Isopentenyl diphosphate <=> Dimethylallyl diphosphate (R01123, EC 5.3.3.2). Catalysed by isopentenyl-diphosphate Delta-isomerase: EPA93_38275, EPA93_16400.

Reaction sequence 2:
1) Dimethylallyl diphosphate + Isopentenyl diphosphate => Geranyl diphosphate. Dimethylallyl diphosphate + Isopentenyl diphosphate <=> Diphosphate + Geranyl diphosphate (R01658, EC 2.5.1.1). Catalysed by geranylgeranyl diphosphate synthase, type I: EPA93_15995, EPA93_20810, EPA93_41955.
2) Geranyl diphosphate + Isopentenyl diphosphate => trans,trans-Farnesyl diphosphate. Geranyl diphosphate + Isopentenyl diphosphate <=> Diphosphate + trans,trans-Farnesyl diphosphate (R02003, EC 2.5.1.10). Catalysed by geranylgeranyl diphosphate synthase, type I: EPA93_15995, EPA93_20810, EPA93_41955.
3) trans,trans-Farnesyl diphosphate + Isopentenyl diphosphate => Geranylgeranyl diphosphate. trans,trans-Farnesyl diphosphate + Isopentenyl diphosphate <=> Diphosphate + Geranylgeranyl diphosphate (R02061, EC 2.5.1.29). Catalysed by geranylgeranyl diphosphate synthase, type I: EPA93_15995, EPA93_20810, EPA93_41955.

Further reactions:
  Acetyl-CoA <=> Acetoacetyl-CoA. 2 Acetyl-CoA <=> CoA + Acetoacetyl-CoA (R00238, EC 2.3.1.9). Catalysed by acetyl-CoA C-acetyltransferase: EPA93_37515.
  1-Hydroxy-2-methyl-2-butenyl 4-diphosphate => Dimethylallyl diphosphate. Dimethylallyl diphosphate + 2 Oxidized ferredoxin + H2O <=> 1-Hydroxy-2-methyl-2-butenyl 4-diphosphate + 2 Reduced ferredoxin + 2 H+ (R08210, EC 1.17.7.4). Catalysed by 4-hydroxy-3-methylbut-2-en-1-yl diphosphate reductase: EPA93_35050.
  trans,trans-Farnesyl diphosphate => di-trans,poly-cis-Undecaprenyl diphosphate. trans,trans-Farnesyl diphosphate + 8 Isopentenyl diphosphate <=> di-trans,poly-cis-Undecaprenyl diphosphate + 8 Diphosphate (R06447, EC 2.5.1.31). Catalysed by undecaprenyl diphosphate synthase: uppS (EPA93_21395).

Compounds on the reference map, across all species:
Pyruvate; Acetyl-CoA; D-Glyceraldehyde 3-phosphate; Isopentenyl diphosphate; Dimethylallyl diphosphate; Acetoacetyl-CoA; Geranyl diphosphate; Geranylgeranyl diphosphate; (S)-3-Hydroxy-3-methylglutaryl-CoA; (R)-Mevalonate; trans,trans-Farnesyl diphosphate; (R)-5-Phosphomevalonate; (2E,6E)-Farnesol; (R)-5-Diphosphomevalonate; all-trans-Hexaprenyl diphosphate; cis-1,4-Polyisoprene; 2-trans,6-trans-Farnesal; all-trans-Nonaprenyl diphosphate; all-trans-Octaprenyl diphosphate; all-trans-Heptaprenyl diphosphate; Protein C-terminal S-farnesyl-L-cysteine; di-trans,poly-cis-Undecaprenyl diphosphate; Protein C-terminal S-farnesyl-L-cysteine methyl ester; Phytyl diphosphate; ditrans,polycis-Polyprenyl diphosphate; Polyprenol; 2-C-Methyl-D-erythritol 4-phosphate; 4-(Cytidine 5'-diphospho)-2-C-methyl-D-erythritol; 2-Phospho-4-(cytidine 5'-diphospho)-2-C-methyl-D-erythritol; 1-Deoxy-D-xylulose 5-phosphate; 2-C-Methyl-D-erythritol 2,4-cyclodiphosphate; 1-Hydroxy-2-methyl-2-butenyl 4-diphosphate; Isoprene; 2-cis,6-trans-Farnesyl diphosphate; all-trans-Decaprenyl diphosphate; trans,octacis-Decaprenyl diphosphate; Farnesylcysteine; 2-cis,6-cis-Farnesyl diphosphate; tritrans,heptacis-Undecaprenyl diphosphate; trans,polycis-Polyprenyl diphosphate; S-Farnesyl protein; trans,trans-Farnesyl phosphate; Isopentenyl phosphate; (R)-Mevalonate 3-phosphate; (R)-Mevalonate 3,5-bisphosphate; trans-Anhydromevalonate 5-phosphate

Name of this pathway: Terpenoid backbone biosynthesis - Ktedonosporobacter rubrisoli
KEGG pathway kbs00900
Class: Metabolism > Metabolism of terpenoids and polyketides

Terpenoids, also known as isoprenoids, are a large class of natural products consisting of isoprene (C5) units. There are two biosynthetic pathways, the mevalonate pathway and the non-mevalonate pathway or the MEP/DOXP pathway, for the terpenoid building blocks: isopentenyl diphosphate (IPP) and dimethylallyl diphosphate (DMAPP). The action of prenyltransferases then generates higher-order building blocks: geranyl diphosphate (GPP), farsenyl diphosphate (FPP), and geranylgeranyl diphosphate (GGPP), which are the precursors of monoterpenoids (C10), sesquiterpenoids (C15), and diterpenoids (C20), respectively. Condensation of these building blocks gives rise to the precursors of sterols (C30) and carotenoids (C40). The MEP/DOXP pathway is absent in higher animals and fungi, but in green plants the MEP/DOXP and mevalonate pathways co-exist in separate cellular compartments. The MEP/DOXP pathway, operating in the plastids, is responsible for the formation of essential oil monoterpenes and linalyl acetate, some sesquiterpenes, diterpenes, and carotenoids and phytol. The mevalonate pathway, operating in the cytosol, gives rise to triterpenes, sterols, and most sesquiterpenes.

Modules complete in this genome:
  C10-C20 isoprenoid biosynthesis, bacteria (M00364)
  C10-C20 isoprenoid biosynthesis, archaea (M00365)
  C5 isoprenoid biosynthesis, non-mevalonate pathway (M00096)

Related pathways:
  Glycolysis / Gluconeogenesis; Steroid biosynthesis; Ubiquinone and other terpenoid-quinone biosynthesis; Cysteine and methionine metabolism; Carotenoid biosynthesis; Sesquiterpenoid and triterpenoid biosynthesis
